ATG7: predicted functional interactions
Reactome functional interaction network. Organism: Homo sapiens.

- ATG7 has a predicted functional interaction (classifier score) with ATG13 (0.92), ATG14 (0.89), ATG5 (0.93), ATG9A (0.95), BECN1 (0.94), CASP2 (0.88), CASP9 (0.88), GABARAPL3 (0.95), MAP1LC3B2 (0.91), NASP (0.91), PIK3R4 (0.90), SIRT1 (0.92), SNX1 (0.91), SNX2 (0.91), SNX6 (0.91), SQSTM1 (0.89), VPS36 (0.91), WDR45 (0.89), WIPI2 (0.89).